Organism: Buchnera aphidicola (Schlechtendalia chinensis). Proteins placed by automatic annotation (unreviewed entries).

Member: D-alanine--D-alanine ligase (EC 6.3.2.4). Genes: ddl (XW81_00995, A0A172WDE3)
  2 D-alanine + ATP = D-alanyl-D-alanine + ADP + phosphate + H(+) [RHEA:11224]
Member: UDP-N-acetylmuramate dehydrogenase (EC 1.3.1.98). Genes: murB (XW81_00230, A0A172WD28)
  UDP-N-acetyl-alpha-D-muramate + NADP(+) = UDP-N-acetyl-3-O-(1-carboxyvinyl)-alpha-D-glucosamine + NADPH + H(+) [RHEA:12248]
Member: glutamate racemase (EC 5.1.1.3). Genes: murI (XW81_02570, A0A172WEC8)
  L-glutamate = D-glutamate [RHEA:12813]
Member: UDP-N-acetylmuramoyl-L-alanine--D-glutamate ligase (EC 6.3.2.9). Genes: murD (XW81_01015, A0A172WDI8)
  UDP-N-acetyl-alpha-D-muramoyl-L-alanine + D-glutamate + ATP = UDP-N-acetyl-alpha-D-muramoyl-L-alanyl-D-glutamate + ADP + phosphate + H(+) [RHEA:16429]
Member: UDP-N-acetylglucosamine 1-carboxyvinyltransferase (EC 2.5.1.7). Genes: murA (XW81_01775, A0A172WDT6)
  phosphoenolpyruvate + UDP-N-acetyl-alpha-D-glucosamine = UDP-N-acetyl-3-O-(1-carboxyvinyl)-alpha-D-glucosamine + phosphate [RHEA:18681]
Member: UDP-N-acetylmuramate--L-alanine ligase (EC 6.3.2.8). Genes: murC (XW81_01000, A0A172WDG0)
  UDP-N-acetyl-alpha-D-muramate + L-alanine + ATP = UDP-N-acetyl-alpha-D-muramoyl-L-alanine + ADP + phosphate + H(+) [RHEA:23372]
Member: peptidoglycan glycosyltransferase (EC 2.4.99.28). Genes: XW81_00935 (A0A172WDE0), ftsW (XW81_01010, A0A172WE81)
  [GlcNAc-(1->4)-Mur2Ac(oyl-L-Ala-gamma-D-Glu-L-Lys-D-Ala-D-Ala)](n)-di-trans,octa-cis-undecaprenyl diphosphate + beta-D-GlcNAc-(1->4)-Mur2Ac(oyl-L-Ala-gamma-D-Glu-L-Lys-D-Ala-D-Ala)-di-trans,octa-cis-undecaprenyl diphosphate = [GlcNAc-(1->4)-Mur2Ac(oyl-L-Ala-gamma-D-Glu-L-Lys-D-Ala-D-Ala)](n+1)-di-trans,octa-cis-undecaprenyl diphosphate + di-trans,octa-cis-undecaprenyl diphosphate + H(+) [RHEA:23708]
Other members. Genes: murJ (XW81_01545, A0A172WDM7)

Pathway: peptidoglycan biosynthesis (cell wall biogenesis) in Buchnera aphidicola (Schlechtendalia chinensis).
